Organism: Streptomyces liangshanensis. Proteins placed by automatic annotation (unreviewed entries).

Sub-pathway: isocitrate from oxaloacetate
Step 1 of 2: citrate synthase (unknown stereospecificity) (EC 2.3.3.16); citrate (Si)-synthase (EC 2.3.3.1). Genes: HA039_22885 (A0A6G9H2L6)
  oxaloacetate + acetyl-CoA + H2O = citrate + CoA + H(+) [RHEA:16845]
Step 2 of 2: aconitate hydratase (EC 4.2.1.3). Genes: acnA (HA039_07080, A0A6G9GV45)
  citrate = D-threo-isocitrate [RHEA:10336]

Sub-pathway: succinyl-CoA from 2-oxoglutarate (dehydrogenase route)
Step 1 of 1: dihydrolipoyllysine-residue succinyltransferase (EC 2.3.1.61); oxoglutarate dehydrogenase (succinyl-transferring) (EC 1.2.4.2); 2-hydroxy-3-oxoadipate synthase (EC 2.2.1.5); 2-oxoglutarate decarboxylase (EC 4.1.1.71). Genes: HA039_10675 (A0A6G9GXD8)
  N(6)-[(R)-dihydrolipoyl]-L-lysyl-[protein] + succinyl-CoA = N(6)-[(R)-S(8)-succinyldihydrolipoyl]-L-lysyl-[protein] + CoA [RHEA:15213]
  N(6)-[(R)-lipoyl]-L-lysyl-[protein] + 2-oxoglutarate + H(+) = N(6)-[(R)-S(8)-succinyldihydrolipoyl]-L-lysyl-[protein] + CO2 [RHEA:12188]
  glyoxylate + 2-oxoglutarate + H(+) = 2-hydroxy-3-oxoadipate + CO2 [RHEA:14341]
  2-oxoglutarate + H(+) = succinate semialdehyde + CO2 [RHEA:10524]

Sub-pathway: succinate from succinyl-CoA (ligase route)
Step 1 of 1: succinate--CoA ligase (ADP-forming) (EC 6.2.1.5); succinate--CoA ligase (GDP-forming) (EC 6.2.1.4). Genes: sucD (HA039_04900, A0A6G9GU37), sucC (HA039_04905, A0A6G9GUL8), sucD (HA039_12790, A0A6G9GYF3), sucC (HA039_12795, A0A6G9GYX4)
  succinate + ATP + CoA = succinyl-CoA + ADP + phosphate [RHEA:17661]
  GTP + succinate + CoA = succinyl-CoA + GDP + phosphate [RHEA:22120]

Sub-pathway: fumarate from succinate (eukaryal route)
Step 1 of 1: succinate dehydrogenase (EC 1.3.5.1). Genes: HA039_12575 (A0A6G9GYB2)
  a quinone + succinate = fumarate + a quinol [RHEA:40523]

Sub-pathway: (S)-malate from fumarate
Step 1 of 1: fumarate hydratase (EC 4.2.1.2). Genes: fumC (HA039_11670, A0A6G9GXA5)
  (S)-malate = fumarate + H2O [RHEA:12460]

Not placed at a step:
Other members. Genes: HA039_19775 (A0A6G9H292)

Pathway: tricarboxylic acid cycle (carbohydrate metabolism) in Streptomyces liangshanensis.
